Glyoxylate cycle in Catellatospora methionotrophica

Class: Carbohydrate metabolism. Proteins placed by automatic annotation (unreviewed entries).

Sub-pathway: (S)-malate from isocitrate
Step 2 of 2: malate synthase (EC 2.3.3.9). Genes: aceB (Cme02nite_74950, A0A8J3LDL6)
  glyoxylate + acetyl-CoA + H2O = (S)-malate + CoA + H(+) [RHEA:18181]
